D-Amino acid metabolism - Corynebacterium glucuronolyticum
KEGG pathway cglu00470
Organism: Corynebacterium glucuronolyticum (Prokaryotes > Bacteria > Actinomycetota > Corynebacterium)
Genes are placed on KEGG's reference pathway by orthology. The organism may not use every step.
Class: Metabolism > Metabolism of other amino acids

Reactions:
- L-Alanine <=> D-Alanine (R00401, EC 5.1.1.1). Catalysed by alanine racemase: I6J20_07135.
- D-Alanine => D-Alanyl-D-alanine. ATP + 2 D-Alanine <=> ADP + Orthophosphate + D-Alanyl-D-alanine (R01150, EC 6.3.2.4). Catalysed by D-alanine-D-alanine ligase: I6J20_04385.
- D-Glutamine => D-Glutamate. D-Glutamine + H2O <=> D-Glutamate + Ammonia (R01579, EC 3.5.1.2). Catalysed by glutaminase: I6J20_01245.
- D-Glutamate => UDP-N-acetylmuramoyl-L-alanyl-D-glutamate. ATP + UDP-N-acetylmuramoyl-L-alanine + D-Glutamate <=> ADP + Orthophosphate + UDP-N-acetylmuramoyl-L-alanyl-D-glutamate (R02783, EC 6.3.2.9). Catalysed by UDP-N-acetylmuramoylalanine--D-glutamate ligase: I6J20_01750.
- L-Glutamate <=> D-Glutamate (R00260, EC 5.1.1.3). Catalysed by glutamate racemase: I6J20_00245.
- D-Serine <=> Pyruvate. D-Serine <=> Pyruvate + Ammonia (R00221, EC 4.3.1.18). Catalysed by D-serine dehydratase: I6J20_09655.
- LL-2,6-Diaminoheptanedioate <=> meso-2,6-Diaminoheptanedioate (R02735, EC 5.1.1.7). Catalysed by diaminopimelate epimerase: I6J20_02655.
- meso-2,6-Diaminoheptanedioate => L-Lysine. meso-2,6-Diaminoheptanedioate <=> L-Lysine + CO2 (R00451, EC 4.1.1.20). Catalysed by diaminopimelate decarboxylase: lysA (I6J20_05095).
